L-leucine biosynthesis in Terfezia boudieri ATCC MYA-4762

Class: Amino-acid biosynthesis. Proteins placed by automatic annotation (unreviewed entries).

Sub-pathway: L-leucine from 3-methyl-2-oxobutanoate
Step 2 of 4: 3-isopropylmalate dehydratase (EC 4.2.1.33). Genes: L211DRAFT_838933 (A0A3N4LMV9)
  (2R,3S)-3-isopropylmalate = (2S)-2-isopropylmalate [RHEA:32287]
Step 3 of 4: 3-isopropylmalate dehydrogenase (EC 1.1.1.85). Genes: L211DRAFT_838867 (A0A3N4LKA5)
  (2R,3S)-3-isopropylmalate + NAD(+) = 4-methyl-2-oxopentanoate + CO2 + NADH [RHEA:32271]
